One carbon pool by folate - Tauraco erythrolophus (red-crested turaco)
KEGG pathway teo00670
Organism: Tauraco erythrolophus (red-crested turaco) (Eukaryotes > Animals > Birds > other Neoaves)
Projected from a reference pathway through KEGG orthologs, so not all of it need apply to this organism.
Only part of this genome's gene assignments is listed here.
Class: Metabolism > Metabolism of cofactors and vitamins

C1-unit interconversion, eukaryotes (module M00141, complete in this genome):
1) Tetrahydrofolate <=> 5,10-Methylenetetrahydrofolate. 5,10-Methylenetetrahydrofolate + Glycine + H2O <=> Tetrahydrofolate + L-Serine (R00945, EC 2.1.2.1). Catalysed by glycine hydroxymethyltransferase: SHMT1 (104379664), SHMT2 (104381985).
2) 5,10-Methylenetetrahydrofolate <=> 5,10-Methenyltetrahydrofolate. 5,10-Methylenetetrahydrofolate + NADP+ <=> 5,10-Methenyltetrahydrofolate + NADPH (R01220, EC 1.5.1.5). Catalysed by methylenetetrahydrofolate dehydrogenase (NADP+) / methenyltetrahydrofolate cyclohydrolase / formyltetrahydrofolate synthetase: MTHFD1 (104382482). Alternatively: 5,10-Methylenetetrahydrofolate + NAD+ <=> 5,10-Methenyltetrahydrofolate + NADH (R01218, EC 1.5.1.15). Catalysed by methylenetetrahydrofolate dehydrogenase(NAD+) / 5,10-methenyltetrahydrofolate cyclohydrolase: MTHFD2 (104370029), MTHFD2L (104375962).
3) 5,10-Methenyltetrahydrofolate <=> 10-Formyltetrahydrofolate. 5,10-Methenyltetrahydrofolate + H2O <=> 10-Formyltetrahydrofolate + H+ (R01655, EC 3.5.4.9). Catalysed by methylenetetrahydrofolate dehydrogenase (NADP+) / methenyltetrahydrofolate cyclohydrolase / formyltetrahydrofolate synthetase: MTHFD1; methylenetetrahydrofolate dehydrogenase(NAD+) / 5,10-methenyltetrahydrofolate cyclohydrolase: MTHFD2, MTHFD2L.
4) 10-Formyltetrahydrofolate <=> Tetrahydrofolate. Tetrahydrofolate + Formate + ATP <=> ADP + Orthophosphate + 10-Formyltetrahydrofolate (R00943, EC 6.3.4.3). Catalysed by methylenetetrahydrofolate dehydrogenase (NADP+) / methenyltetrahydrofolate cyclohydrolase / formyltetrahydrofolate synthetase: MTHFD1; monofunctional C1-tetrahydrofolate synthase, mitochondrial: MTHFD1L (104382087).

Methionine degradation (module M00035, complete in this genome):
1) L-Methionine => S-Adenosyl-L-methionine. Orthophosphate + Diphosphate + S-Adenosyl-L-methionine <=> ATP + L-Methionine + H2O (R00177, EC 2.5.1.6). Catalysed by S-adenosylmethionine synthetase: MAT1A (104370835), 104374128, MAT2B (104375574).
2) S-Adenosyl-L-methionine => S-Adenosyl-L-homocysteine. Reaction R04858.
3) S-Adenosyl-L-homocysteine => L-Homocysteine. S-Adenosyl-L-homocysteine + H2O <=> Adenosine + L-Homocysteine (R00192, EC 3.13.2.1). Catalysed by adenosylhomocysteinase: AHCY (104370785), AHCYL1 (104372113), AHCYL2 (104377330).
4) L-Serine + L-Homocysteine => L-Cystathionine. L-Serine + L-Homocysteine <=> L-Cystathionine + H2O (R01290, EC 4.2.1.22). Catalysed by cystathionine beta-synthase: 104370064, 104382958.

Betaine metabolism, animals, betaine => glycine (module M00974, complete in this genome):
1) Betaine => N,N-Dimethylglycine. Betaine + L-Homocysteine <=> N,N-Dimethylglycine + L-Methionine (R02821, EC 2.1.1.5). Catalysed by betaine-homocysteine S-methyltransferase: 104380260.
2) N,N-Dimethylglycine => Sarcosine. N,N-Dimethylglycine + Tetrahydrofolate + Electron-transferring flavoprotein <=> Sarcosine + 5,10-Methylenetetrahydrofolate + Reduced electron-transferring flavoprotein (R01565, EC 1.5.8.4). Catalysed by dimethylglycine dehydrogenase: DMGDH (104382592).
3) Sarcosine => Glycine. Sarcosine + Tetrahydrofolate + Electron-transferring flavoprotein <=> Glycine + 5,10-Methylenetetrahydrofolate + Reduced electron-transferring flavoprotein (R00611, EC 1.5.8.3). Catalysed by sarcosine dehydrogenase: SARDH (104375627).

Further reactions:
  L-Cystathionine => L-Cysteine. L-Cystathionine + H2O <=> L-Cysteine + Ammonia + 2-Oxobutanoate (R01001, EC 4.4.1.1). Catalysed by cystathionine gamma-lyase: CTH (104374318).
  Choline => Betaine aldehyde. Choline + Acceptor <=> Betaine aldehyde + Reduced acceptor (R01025, EC 1.1.99.1). Catalysed by choline dehydrogenase: CHDH (104379565).
  5-Methyltetrahydrofolate <=> Tetrahydrofolate. 5-Methyltetrahydrofolate + L-Homocysteine <=> Tetrahydrofolate + L-Methionine (R00946, EC 2.1.1.13). Catalysed by 5-methyltetrahydrofolate--homocysteine methyltransferase: MTR (104374245).
  5,10-Methylenetetrahydrofolate => 5-Methyltetrahydrofolate. 5-Methyltetrahydrofolate + NADP+ <=> 5,10-Methylenetetrahydrofolate + NADPH + H+ (R01224, EC 1.5.1.53). Catalysed by methylenetetrahydrofolate reductase (NADPH): MTHFR (104378985).
  5,10-Methylenetetrahydrofolate <=> Dihydrofolate. dUMP + 5,10-Methylenetetrahydrofolate <=> Dihydrofolate + dTMP (R02101, EC 2.1.1.45). Catalysed by thymidylate synthase: TYMS (104383825).
  Dihydrofolate <=> Tetrahydrofolate. Tetrahydrofolate + NAD+ <=> Dihydrofolate + NADH + H+ (R00936, EC 1.5.1.3). Catalysed by dihydrofolate reductase: DHFR (104382686).
  Dihydrofolate <=> Tetrahydrofolate. Tetrahydrofolate + NADP+ <=> Dihydrofolate + NADPH + H+ (R00939, EC 1.5.1.3). Catalysed by dihydrofolate reductase: DHFR.
  5,10-Methenyltetrahydrofolate => Tetrahydrofolate. 5'-Phosphoribosylglycinamide + 5,10-Methenyltetrahydrofolate + H2O <=> 5'-Phosphoribosyl-N-formylglycinamide + Tetrahydrofolate (R04326, EC 2.1.2.2). Catalysed by phosphoribosylamine--glycine ligase / phosphoribosylglycinamide formyltransferase / phosphoribosylformylglycinamidine cyclo-ligase: GART (104369892), 104375614.
  10-Formyltetrahydrofolate => Tetrahydrofolate. 10-Formyltetrahydrofolate + NADP+ + H2O <=> Tetrahydrofolate + CO2 + NADPH + H+ (R00941, EC 1.5.1.6). Catalysed by formyltetrahydrofolate dehydrogenase: ALDH1L2 (104371675).
  10-Formyltetrahydrofolate <=> Tetrahydrofolate. 10-Formyltetrahydrofolate + 5'-Phosphoribosylglycinamide <=> Tetrahydrofolate + 5'-Phosphoribosyl-N-formylglycinamide (R04325, EC 2.1.2.2). Catalysed by phosphoribosylamine--glycine ligase / phosphoribosylglycinamide formyltransferase / phosphoribosylformylglycinamidine cyclo-ligase: GART, 104375614.
  10-Formyltetrahydrofolate <=> Tetrahydrofolate. 10-Formyltetrahydrofolate + 1-(5'-Phosphoribosyl)-5-amino-4-imidazolecarboxamide <=> Tetrahydrofolate + 1-(5'-Phosphoribosyl)-5-formamido-4-imidazolecarboxamide (R04560, EC 2.1.2.3). Catalysed by phosphoribosylaminoimidazolecarboxamide formyltransferase / IMP cyclohydrolase: ATIC (104378115).
  Glycine + S-Adenosyl-L-methionine => Sarcosine + S-Adenosyl-L-homocysteine. S-Adenosyl-L-methionine + Glycine <=> S-Adenosyl-L-homocysteine + Sarcosine (R00367, EC 2.1.1.20). Catalysed by glycine N-methyltransferase: GNMT (104376891).
  Folate => Tetrahydrofolate. Tetrahydrofolate + 2 NAD+ <=> Folate + 2 NADH + 2 H+ (R00937, EC 1.5.1.3). Catalysed by dihydrofolate reductase: DHFR.
  Folate => Tetrahydrofolate. Tetrahydrofolate + 2 NADP+ <=> Folate + 2 NADPH + 2 H+ (R00940, EC 1.5.1.3). Catalysed by dihydrofolate reductase: DHFR.
  Folate <=> Dihydrofolate. Dihydrofolate + NAD+ <=> Folate + NADH + H+ (R02235, EC 1.5.1.3). Catalysed by dihydrofolate reductase: DHFR.
  Folate <=> Dihydrofolate. Dihydrofolate + NADP+ <=> Folate + NADPH + H+ (R02236, EC 1.5.1.3). Catalysed by dihydrofolate reductase: DHFR.

Other genes on the map:
  GLDC (104383930): glycine dehydrogenase (decarboxylating), mitochondrial [K00281; EC 1.4.4.2]
  DLD (104377699): dihydrolipoyl dehydrogenase, mitochondrial [K00382; EC 1.8.1.4]
  GCSH (104379650): glycine cleavage system H protein, mitochondrial [K02437]

Modules complete in this genome:
  Methionine degradation (M00035)
  C1-unit interconversion, eukaryotes (M00141)
  Cysteine biosynthesis, homocysteine + serine => cysteine (M00338)
  Betaine metabolism, animals, betaine => glycine (M00974)
